Organism: Eubacterium siraeum DSM 15702, genome GCA_025150425.1 (Clostridia); 21 of 26 orthologous groups of one pathway present.

- AlaS, Alanyl-tRNA synthetase (COG0013; EC 6.1.1.7): NQ549_07090 (UWP24311.1, 878 aa)
- ArgS, Arginyl-tRNA synthetase (COG0018; EC 6.1.1.19): NQ549_08015 (UWP24488.1, 584 aa)
- AspS, Aspartyl-tRNA synthetase (COG0173; EC 6.1.1.12): NQ549_00915 (UWP25426.1, 589 aa), NQ549_06100 (UWP24128.1, 592 aa)
- CysS, Cysteinyl-tRNA synthetase (COG0215; EC 6.1.1.16): NQ549_10385 (UWP24925.1, 472 aa)
- GatA, Asp-tRNAAsn/Glu-tRNAGln amidotransferase A subunit or related amidase (COG0154; EC 6.3.5.7): NQ549_00905 (UWP25424.1, 482 aa)
- GatB, Asp-tRNAAsn/Glu-tRNAGln amidotransferase B subunit (COG0064): NQ549_00910 (UWP25425.1, 476 aa)
- GatC, Asp-tRNAAsn/Glu-tRNAGln amidotransferase C subunit (COG0721): NQ549_00900 (UWP25423.1, 92 aa)
- GRS1, Glycyl-tRNA synthetase (COG0423; EC 6.1.1.14): NQ549_10680 (UWP24983.1, 458 aa)
- HisS, Histidyl-tRNA synthetase (COG0124; EC 6.1.1.21): NQ549_05490 (UWP26298.1, 426 aa)
- IleS, Isoleucyl-tRNA synthetase (COG0060; EC 6.1.1.5): NQ549_10820 (UWP25011.1, 1049 aa)
- LeuS, Leucyl-tRNA synthetase (COG0495; EC 6.1.1.4): NQ549_01135 (UWP25467.1, 801 aa)
- LysU, Lysyl-tRNA synthetase (class II) (COG1190; EC 6.1.1.6): NQ549_02150 (UWP25667.1, 503 aa)
- MetG, Methionyl-tRNA synthetase (COG0143; EC 6.1.1.10): NQ549_02115 (UWP25660.1, 642 aa), NQ549_09425 (UWP24738.1, 680 aa)
- PheS, Phenylalanyl-tRNA synthetase alpha subunit (COG0016; EC 6.1.1.20): NQ549_00500 (UWP25346.1, 340 aa)
- PheT, Phenylalanyl-tRNA synthetase beta subunit (COG0072; EC 6.1.1.20): NQ549_00505 (UWP26374.1, 791 aa)
- ProS, Prolyl-tRNA synthetase (COG0442; EC 6.1.1.15): NQ549_05300 (UWP26260.1, 574 aa)
- SerS, Seryl-tRNA synthetase (COG0172; EC 6.1.1.11): NQ549_00085 (UWP25271.1, 431 aa)
- TrpS, Tryptophanyl-tRNA synthetase (COG0180; EC 6.1.1.2): NQ549_00655 (UWP25375.1, 347 aa)
- TyrS, Tyrosyl-tRNA synthetase (COG0162; EC 6.1.1.1): NQ549_12105 (UWP25249.1, 404 aa)
- ThrS, Threonyl-tRNA synthetase (COG0441; EC 6.1.1.3): NQ549_05500 (UWP26300.1, 639 aa)
- ValS, Valyl-tRNA synthetase (COG0525; EC 6.1.1.9): NQ549_00940 (UWP25431.1, 882 aa)
Not found in this genome: AsnS (COG0017), GlyS (COG0751), GlyQ (COG0752), LysS (COG1384), SepRS (COG2024)

Pathway or system: Aminoacyl-tRNA synthetases.
